One subsystem of 16bestgem Nannochloropsis gaditana, a genome-scale metabolic model of Microchloropsis gaditana: 3 reactions and 18 genes.

reaction | equation | compartment | EC | gene rule | PMID
2,3,4-saturated fatty acyl-CoA synthetase | a 2,3,4-saturated fatty acid + CoA + ATP → a 2,3,4-saturated fatty acyl CoA + diphosphate + AMP | cytosol | - | (Naga_100014g59) or (Naga_100649g1) or (Naga_100012g66) or (Naga_100120g10) or (Naga_100035g43) or (Naga_100013g47) or (Naga_100047g8 and Naga_101051g1) | -
acyl-CoA oxidase (octadecanoyl-CoA), peroxisomal | a 2,3,4-saturated fatty acyl CoA + dioxygen → hydrogen peroxide + a (2E)-2-enoyl-CoA | cytosol | - | (Naga_100077g15) or (Naga_100076g17) or (Naga_100026g60) or (Naga_100322g9) | -
2-methylacetoacetyl-CoA thiolase [misleading] | a 2,3,4-saturated 3-oxoacyl-CoA + CoA → a 2,3,4-saturated fatty acyl CoA + acetyl-CoA | cytosol | - | (Naga_100076g17) or (Naga_102524g1) or (Naga_100466g3) or (Naga_100042g8) or (Naga_100746g2) or (Naga_100017g80 and Naga_100569g6) | -

Genes: Naga_100014g59, Naga_100649g1, Naga_100012g66, Naga_100120g10, Naga_100035g43, Naga_100013g47, Naga_100047g8, Naga_101051g1, Naga_100076g17, Naga_102524g1, Naga_100466g3, Naga_100042g8, Naga_100746g2, Naga_100017g80, Naga_100569g6, Naga_100077g15, Naga_100026g60, Naga_100322g9

Subsystem: fatty acid beta-oxidation (peroxisome, yeast)